Organism: Stieleria marina. Proteins placed by automatic annotation (unreviewed entries).

Sub-pathway: D-glyceraldehyde 3-phosphate and beta-D-fructose 6-phosphate from D-ribose 5-phosphate and D-xylulose 5-phosphate (non-oxidative stage)
Step 2 of 3: transaldolase (EC 2.2.1.2). Genes: tal (K239x_36810, A0A517NX40)
  D-sedoheptulose 7-phosphate + D-glyceraldehyde 3-phosphate = D-erythrose 4-phosphate + beta-D-fructose 6-phosphate [RHEA:17053]

Sub-pathway: D-ribulose 5-phosphate from D-glucose 6-phosphate (oxidative stage)
Step 1 of 3: glucose-6-phosphate dehydrogenase (NADP(+)) (EC 1.1.1.49); glucose-6-phosphate dehydrogenase [NAD(P)(+)] (EC 1.1.1.363). Genes: zwf (K239x_33770, A0A517NW82)
  D-glucose 6-phosphate + NADP(+) = 6-phospho-D-glucono-1,5-lactone + NADPH + H(+) [RHEA:15841]
Step 2 of 3: 6-phosphogluconolactonase (EC 3.1.1.31). Genes: pgl_4 (K239x_53070, A0A517P1N4)
  6-phospho-D-glucono-1,5-lactone + H2O = 6-phospho-D-gluconate + H(+) [RHEA:12556]
Step 3 of 3: phosphogluconate dehydrogenase (NADP(+)-dependent, decarboxylating) (EC 1.1.1.44). Genes: gndA (K239x_16330, A0A517NRD9)
  6-phospho-D-gluconate + NADP(+) = D-ribulose 5-phosphate + CO2 + NADPH [RHEA:10116]

Pathway: pentose phosphate pathway (carbohydrate degradation) in Stieleria marina.
